# D-Amino acid metabolism - Pantoea jilinensis
KEGG pathway pji00470
Organism: Pantoea jilinensis (Prokaryotes > Bacteria > Enterobacteria > Pantoea)
Projected from a reference pathway through KEGG orthologs, so not all of it need apply to this organism.
Only part of this genome's gene assignments is listed here.
Class: Metabolism > Metabolism of other amino acids

## Reactions
L-Alanine <=> D-Alanine (R00401, EC 5.1.1.1). Catalysed by alanine racemase: dadX (KTJ90_08695).
D-Alanine => D-Alanyl-D-alanine. ATP + 2 D-Alanine <=> ADP + Orthophosphate + D-Alanyl-D-alanine (R01150, EC 6.3.2.4). Catalysed by D-alanine-D-alanine ligase: ddlA (KTJ90_02940), KTJ90_15830.
D-Glutamine => D-Glutamate. D-Glutamine + H2O <=> D-Glutamate + Ammonia (R01579, EC 3.5.1.2). Catalysed by glutaminase: glsB (KTJ90_20860).
D-Glutamate => UDP-N-acetylmuramoyl-L-alanyl-D-glutamate. ATP + UDP-N-acetylmuramoyl-L-alanine + D-Glutamate <=> ADP + Orthophosphate + UDP-N-acetylmuramoyl-L-alanyl-D-glutamate (R02783, EC 6.3.2.9). Catalysed by UDP-N-acetylmuramoylalanine--D-glutamate ligase: murD (KTJ90_15850).
N-Acetyl-D-glutamate <=> N-Acetyl-L-glutamate (R13097, EC 5.1.1.25). Catalysed by L-Ala-D/L-Glu epimerase / N-acetyl-D-glutamate racemase: ycjG (KTJ90_09255), ycjG (KTJ90_11325).
L-Glutamate <=> D-Glutamate (R00260, EC 5.1.1.3). Catalysed by glutamate racemase: murI (KTJ90_00915).
D-Cysteine => Pyruvate. D-Cysteine + H2O <=> Hydrogen sulfide + Ammonia + Pyruvate (R01874, EC 4.4.1.15). Catalysed by D-cysteine desulfhydrase: KTJ90_07675.
LL-2,6-Diaminoheptanedioate <=> meso-2,6-Diaminoheptanedioate (R02735, EC 5.1.1.7). Catalysed by diaminopimelate epimerase: dapF (KTJ90_18260).
meso-2,6-Diaminoheptanedioate => L-Lysine. meso-2,6-Diaminoheptanedioate <=> L-Lysine + CO2 (R00451, EC 4.1.1.20). Catalysed by diaminopimelate decarboxylase: lysA (KTJ90_03835).
